L-arginine biosynthesis in Raineyella fluvialis

Class: Amino-acid biosynthesis. Proteins placed by automatic annotation (unreviewed entries).

Sub-pathway: N(2)-acetyl-L-ornithine from L-glutamate
Step 1 of 4: amino-acid N-acetyltransferase (EC 2.3.1.1); glutamate N-acetyltransferase (EC 2.3.1.35). Genes: argJ (Rai3103_15945, A0A5Q2FI70)
  L-glutamate + acetyl-CoA = N-acetyl-L-glutamate + CoA + H(+) [RHEA:24292]
  N(2)-acetyl-L-ornithine + L-glutamate = N-acetyl-L-glutamate + L-ornithine [RHEA:15349]
Step 2 of 4: acetylglutamate kinase (EC 2.7.2.8). Genes: argB (Rai3103_15940, A0A5Q2FD38)
  N-acetyl-L-glutamate + ATP = N-acetyl-L-glutamyl 5-phosphate + ADP [RHEA:14629]
Step 3 of 4: N-acetyl-gamma-glutamyl-phosphate reductase (EC 1.2.1.38). Genes: argC (Rai3103_15950, A0A5Q2FH41)
  N-acetyl-L-glutamate 5-semialdehyde + phosphate + NADP(+) = N-acetyl-L-glutamyl 5-phosphate + NADPH + H(+) [RHEA:21588]
Step 4 of 4: acetylornithine transaminase (EC 2.6.1.11). Genes: argD (Rai3103_15935, A0A5Q2FEN5)
  N(2)-acetyl-L-ornithine + 2-oxoglutarate = N-acetyl-L-glutamate 5-semialdehyde + L-glutamate [RHEA:18049]

Sub-pathway: carbamoyl phosphate from bicarbonate
Step 1 of 1: carbamoyl-phosphate synthase (glutamine-hydrolyzing) (EC 6.3.5.5). Genes: carA (Rai3103_13705, A0A5Q2FBU9)
  hydrogencarbonate + L-glutamine + 2 ATP + H2O = carbamoyl phosphate + L-glutamate + 2 ADP + phosphate + 2 H(+) [RHEA:18633]
  L-glutamine + H2O = L-glutamate + NH4(+) [RHEA:15889]

Sub-pathway: L-arginine from L-ornithine and carbamoyl phosphate
Step 2 of 3: argininosuccinate synthase (EC 6.3.4.5). Genes: argG (Rai3103_12455, A0A5Q2FJ52)
  L-citrulline + L-aspartate + ATP = 2-(N(omega)-L-arginino)succinate + AMP + diphosphate + H(+) [RHEA:10932]
Step 3 of 3: argininosuccinate lyase (EC 4.3.2.1). Genes: argH (Rai3103_15920, A0A5Q2FDH1)
  2-(N(omega)-L-arginino)succinate = fumarate + L-arginine [RHEA:24020]

Not placed at a step:
Other members. Genes: argR (Rai3103_15925, A0A5Q2FLR2)
